A KEGG organism pathway
Organism: Anoplophora glabripennis (Asian longhorned beetle) (Eukaryotes > Animals > Insects > Coleoptera)
The steps and any description are KEGG's general ones. This genome's genes are matched to them by orthology.

## Reactions
  OPC8-CoA => trans-2-Enoyl-OPC8-CoA. OPC8-CoA + FAD <=> trans-2-Enoyl-OPC8-CoA + FADH2 (R07888, EC 1.3.3.6). Catalysed by acyl-CoA oxidase: ACOX1 (108907500), 108912451, 108914648, 108916066.
  OPC6-CoA => trans-2-Enoyl-OPC6-CoA. OPC6-CoA + FAD <=> trans-2-Enoyl-OPC6-CoA + FADH2 (R07892, EC 1.3.3.6). Catalysed by acyl-CoA oxidase: ACOX1, 108912451, 108914648, 108916066.
  OPC4-CoA => trans-2-Enoyl-OPC4-CoA. OPC4-CoA + FAD <=> trans-2-Enoyl-OPC4-CoA + FADH2 (R07896, EC 1.3.3.6). Catalysed by acyl-CoA oxidase: ACOX1, 108912451, 108914648, 108916066.
  Phosphatidylcholine => (9Z,12Z,15Z)-Octadecatrienoic acid. Phosphatidylcholine + H2O <=> 1-Acyl-sn-glycero-3-phosphocholine + (9Z,12Z,15Z)-Octadecatrienoic acid (R07859, EC 3.1.1.4). Catalysed by secretory phospholipase A2: 108905451, GIIIspla2 (108909097), 108910181, 108917416; calcium-independent phospholipase A2: 108912192, 108916404.

The pathway described above: alpha-Linolenic acid metabolism - Anoplophora glabripennis (Asian longhorned beetle)
KEGG pathway agb00592
Class: Metabolism > Lipid metabolism
